MapMan bin: Redox homeostasis
Species: Phyllostachys edulis
Database: MapMan bin assignment (PLAZA 5.0)
Identifier: 10
Child terms with annotated genes: Redox homeostasis > controlled reactive oxygen generation (19); Redox homeostasis > enzymatic reactive oxygen scavenging (34); Redox homeostasis > glutathione-based redox regulation (144); Redox homeostasis > thiol-based redox regulation (78); Redox homeostasis > ascorbate-based redox regulation (100); Redox homeostasis > tocopherol biosynthesis (13)

Redox homeostasis > controlled reactive oxygen generation (19):
- PH02Gene03062
- PH02Gene03112
- PH02Gene04948
- PH02Gene18528
- PH02Gene23821
- PH02Gene24176
- PH02Gene24858
- PH02Gene30360
- PH02Gene30857
- PH02Gene36969
- PH02Gene37467
- PH02Gene37865
- PH02Gene38869
- PH02Gene43383
- PH02Gene43886
- PH02Gene45456
- PH02Gene48200
- PH02Gene48993
- PH02Gene50610

Redox homeostasis > enzymatic reactive oxygen scavenging (34):
PH02Gene01925, PH02Gene02688, PH02Gene05658, PH02Gene08937, PH02Gene09555, PH02Gene10444, PH02Gene11153, PH02Gene11744, PH02Gene12451, PH02Gene19703, PH02Gene19976, PH02Gene20340, PH02Gene20810, PH02Gene21406, PH02Gene24474, PH02Gene26748, PH02Gene27492, PH02Gene29034, PH02Gene29283, PH02Gene29448, PH02Gene31020, PH02Gene33062, PH02Gene33191, PH02Gene34256, PH02Gene34919,
PH02Gene35117, PH02Gene35958, PH02Gene36808, PH02Gene37656, PH02Gene39104, PH02Gene43183, PH02Gene44180, PH02Gene45031, PH02Gene48771

Redox homeostasis > glutathione-based redox regulation (144):
- PH02Gene00115
- PH02Gene00116
- PH02Gene00680
- PH02Gene00763
- PH02Gene00813
- PH02Gene01280
- PH02Gene02168
- PH02Gene02999
- PH02Gene03000
- PH02Gene03580
- PH02Gene04358
- PH02Gene05218
- PH02Gene05922
- PH02Gene08283
- PH02Gene09381
- PH02Gene09641
- PH02Gene10336
- PH02Gene10337
- PH02Gene10338
- PH02Gene10339
- PH02Gene10340
- PH02Gene10341
- PH02Gene11083
- PH02Gene12093
- PH02Gene13622
- PH02Gene14237
- PH02Gene15208
- PH02Gene15210
- PH02Gene15892
- PH02Gene15893
- PH02Gene15895
- PH02Gene15896
- PH02Gene15897
- PH02Gene15898
- PH02Gene16191
- PH02Gene16192
- PH02Gene16635
- PH02Gene18597
- PH02Gene18598
- PH02Gene18599
- PH02Gene19428
- PH02Gene19529
- PH02Gene21034
- PH02Gene21035
- PH02Gene21036
- PH02Gene21336
- PH02Gene22552
- PH02Gene22553
- PH02Gene22554
- PH02Gene22555
- PH02Gene22556
- PH02Gene22557
- PH02Gene22634
- PH02Gene22748
- PH02Gene23287
- PH02Gene24090
- PH02Gene25224
- PH02Gene26276
- PH02Gene26408
- PH02Gene26410
- PH02Gene26411
- PH02Gene26533
- PH02Gene27678
- PH02Gene28072
- PH02Gene28167
- PH02Gene28168
- PH02Gene28170
- PH02Gene28681
- PH02Gene28682
- PH02Gene31178
- PH02Gene32238
- PH02Gene32846
- PH02Gene33020
- PH02Gene33202
- PH02Gene33261
- PH02Gene33263
- PH02Gene33264
- PH02Gene33265
- PH02Gene33266
- PH02Gene34133
- PH02Gene34789
- PH02Gene34961
- PH02Gene34962
- PH02Gene34963
- PH02Gene34964
- PH02Gene34965
- PH02Gene34966
- PH02Gene34968
- PH02Gene34971
- PH02Gene34972
- PH02Gene34973
- PH02Gene34974
- PH02Gene34975
- PH02Gene34976
- PH02Gene35394
- PH02Gene36793
- PH02Gene36820
- PH02Gene36821
- PH02Gene37441
- PH02Gene37728
- PH02Gene37736
- PH02Gene37874
- PH02Gene37875
- PH02Gene38037
- PH02Gene38549
- PH02Gene38553
- PH02Gene38830
- PH02Gene40198
- PH02Gene41229
- PH02Gene41351
- PH02Gene42504
- PH02Gene42545
- PH02Gene43243
- PH02Gene43403
- PH02Gene43653
- PH02Gene43664
- PH02Gene45806
- PH02Gene45977
- PH02Gene46291
- PH02Gene46292
- PH02Gene46293
- PH02Gene46294
- PH02Gene46295
- PH02Gene46584
- PH02Gene46959
- PH02Gene46962
- PH02Gene47349
- PH02Gene47350
- PH02Gene47351
- PH02Gene48184
- PH02Gene48235
- PH02Gene48391
- PH02Gene49002
- PH02Gene49184
- PH02Gene49411
- PH02Gene50235
- PH02Gene50236
- PH02Gene50515
- PH02Gene50736
- PH02Gene50775
- PH02Gene50813
- PH02Gene51053
- PH02Gene51347
- PH02Gene51429

Redox homeostasis > thiol-based redox regulation (78):
- PH02Gene00320
- PH02Gene00583
- PH02Gene02094
- PH02Gene02888
- PH02Gene03262
- PH02Gene03900
- PH02Gene04062
- PH02Gene04184
- PH02Gene04434
- PH02Gene05906
- PH02Gene06852
- PH02Gene07669
- PH02Gene08219
- PH02Gene08291
- PH02Gene08468
- PH02Gene09095
- PH02Gene09584
- PH02Gene09585
- PH02Gene09770
- PH02Gene10252
- PH02Gene10292
- PH02Gene10676
- PH02Gene10939
- PH02Gene12991
- PH02Gene13571
- PH02Gene13798
- PH02Gene15553
- PH02Gene15753
- PH02Gene15925
- PH02Gene16921
- PH02Gene17456
- PH02Gene18002
- PH02Gene19364
- PH02Gene20287
- PH02Gene20472
- PH02Gene21357
- PH02Gene21725
- PH02Gene21962
- PH02Gene22820
- PH02Gene22954
- PH02Gene23072
- PH02Gene23694
- PH02Gene25089
- PH02Gene27487
- PH02Gene27623
- PH02Gene28617
- PH02Gene28744
- PH02Gene28985
- PH02Gene30368
- PH02Gene30692
- PH02Gene32000
- PH02Gene32100
- PH02Gene32332
- PH02Gene32372
- PH02Gene32813
- PH02Gene33295
- PH02Gene33303
- PH02Gene34475
- PH02Gene35760
- PH02Gene38229
- PH02Gene38358
- PH02Gene39222
- PH02Gene40369
- PH02Gene40749
- PH02Gene41930
- PH02Gene42724
- PH02Gene43064
- PH02Gene43096
- PH02Gene43495
- PH02Gene44156
- PH02Gene44183
- PH02Gene44544
- PH02Gene44630
- PH02Gene45148
- PH02Gene46999
- PH02Gene48659
- PH02Gene49188
- PH02Gene51277

Redox homeostasis > ascorbate-based redox regulation (100):
- PH02Gene33372
- PH02Gene35732
- PH02Gene11421
- PH02Gene35034
- PH02Gene16121
- PH02Gene49376
- PH02Gene19354
- PH02Gene05228
- PH02Gene15663
- PH02Gene15847
- PH02Gene27305
- PH02Gene18614
- PH02Gene00211
- PH02Gene16231
- PH02Gene22028
- PH02Gene14597
- PH02Gene44900
- PH02Gene43401
- PH02Gene33226
- PH02Gene32292
- PH02Gene14837
- PH02Gene23684
- PH02Gene37401
- PH02Gene12580
- PH02Gene46391
- PH02Gene23982
- PH02Gene48381
- PH02Gene46459
- PH02Gene34485
- PH02Gene26535
- PH02Gene22027
- PH02Gene23353
- PH02Gene48382
- PH02Gene12439
- PH02Gene46808
- PH02Gene00102
- PH02Gene39018
- PH02Gene40870
- PH02Gene03511
- PH02Gene20662
- PH02Gene35594
- PH02Gene05222
- PH02Gene04725
- PH02Gene13215
- PH02Gene10990
- PH02Gene09463
- PH02Gene02249
- PH02Gene49061
- PH02Gene33228
- PH02Gene13431
- PH02Gene06480
- PH02Gene48668
- PH02Gene34422
- PH02Gene10221
- PH02Gene16639
- PH02Gene09176
- PH02Gene26893
- PH02Gene16232
- PH02Gene41181
- PH02Gene02068
- PH02Gene40004
- PH02Gene46760
- PH02Gene35593
- PH02Gene10043
- PH02Gene17187
- PH02Gene49713
- PH02Gene11735
- PH02Gene43194
- PH02Gene28046
- PH02Gene48378
- PH02Gene43093
- PH02Gene07940
- PH02Gene16032
- PH02Gene12292
- PH02Gene07059
- PH02Gene12293
- PH02Gene16901
- PH02Gene32531
- PH02Gene29154
- PH02Gene22679
- PH02Gene30568
- PH02Gene51303
- PH02Gene23295
- PH02Gene25436
- PH02Gene24669
- PH02Gene33976
- PH02Gene43595
- PH02Gene07486
- PH02Gene09853
- PH02Gene44389
- PH02Gene00286
- PH02Gene48380
- PH02Gene43946
- PH02Gene48929
- PH02Gene21259
- PH02Gene43474
- PH02Gene33594
- PH02Gene10186
- PH02Gene24803
- PH02Gene09743

Redox homeostasis > tocopherol biosynthesis (13):
PH02Gene13863, PH02Gene18792, PH02Gene20295, PH02Gene45962, PH02Gene34992, PH02Gene07593, PH02Gene22059, PH02Gene04925, PH02Gene18925, PH02Gene03392, PH02Gene09128, PH02Gene37252, PH02Gene00359
